MapMan bin: Cell cycle organisation > DNA replication > endoreduplication > somatic DNA topoisomerase VI complex
Species: Setaria viridis
Database: MapMan bin assignment (PLAZA 5.0)
Identifier: 13.2.6.1
Parent bin: Cell cycle organisation > DNA replication > endoreduplication
Child terms with annotated genes: Cell cycle organisation > DNA replication > endoreduplication > somatic DNA topoisomerase VI complex > subunit TOP6A (1); Cell cycle organisation > DNA replication > endoreduplication > somatic DNA topoisomerase VI complex > subunit TOP6B (1)

Cell cycle organisation > DNA replication > endoreduplication > somatic DNA topoisomerase VI complex > subunit TOP6A (1):
LOC117836121

Cell cycle organisation > DNA replication > endoreduplication > somatic DNA topoisomerase VI complex > subunit TOP6B (1):
LOC117846009
